(R)-pantothenate biosynthesis in Dactylococcopsis salina PCC 8305

Class: Cofactor biosynthesis. Proteins placed by automatic annotation (unreviewed entries).

Sub-pathway: (R)-pantoate from 3-methyl-2-oxobutanoate
Step 1 of 2: 3-methyl-2-oxobutanoate hydroxymethyltransferase (EC 2.1.2.11). Genes: panB (Dacsa_0190, K9YQ38)
  (6R)-5,10-methylene-5,6,7,8-tetrahydrofolate + 3-methyl-2-oxobutanoate + H2O = 2-dehydropantoate + (6S)-5,6,7,8-tetrahydrofolate [RHEA:11824]

Sub-pathway: beta-alanine from L-aspartate
Step 1 of 1: aspartate 1-decarboxylase (EC 4.1.1.11). Genes: panD (Dacsa_0137, K9YR50)
  L-aspartate + H(+) = beta-alanine + CO2 [RHEA:19497]

Sub-pathway: (R)-pantothenate from (R)-pantoate and beta-alanine
Step 1 of 1: pantoate--beta-alanine ligase (AMP-forming) (EC 6.3.2.1); (d)CMP kinase (EC 2.7.4.25). Genes: panC/cmk (Dacsa_2379, K9YWU9)
  (R)-pantoate + beta-alanine + ATP = (R)-pantothenate + AMP + diphosphate + H(+) [RHEA:10912]
  CMP + ATP = CDP + ADP [RHEA:11600]
  dCMP + ATP = dCDP + ADP [RHEA:25094]
